Malonyl-CoA biosynthesis in Trichinella zimbabwensis

Class: Lipid metabolism. Proteins placed by automatic annotation (unreviewed entries).

Sub-pathway: malonyl-CoA from acetyl-CoA
Step 1 of 1: biotin carboxylase (EC 6.3.4.14); acetyl-CoA carboxylase (EC 6.4.1.2). Genes: ACAC (T11_11410, A0A0V1HP68)
  N(6)-biotinyl-L-lysyl-[protein] + hydrogencarbonate + ATP = N(6)-carboxybiotinyl-L-lysyl-[protein] + ADP + phosphate + H(+) [RHEA:13501]
  hydrogencarbonate + acetyl-CoA + ATP = malonyl-CoA + ADP + phosphate + H(+) [RHEA:11308]
